NADH dehydrogenase in Tistrella mobilis KA081020-065

Genome GCF_000264455.2 (Alphaproteobacteria); 15 of 15 orthologous groups present.

- NuoB, NADH:ubiquinone oxidoreductase 20 kD subunit (chain B) or related Fe-S oxidoreductase (COG0377; EC 7.1.1.2): TMO_RS09940 (WP_086015164.1, 174 aa)
- NuoD, NADH:ubiquinone oxidoreductase 49 kD subunit (chain D) (COG0649; EC 7.1.1.2): TMO_RS09930 (WP_041604900.1, 394 aa)
- NuoK, NADH:ubiquinone oxidoreductase subunit 11 or 4L (chain K) (COG0713; EC 7.1.1.2): TMO_RS09895 (WP_014745484.1, 102 aa)
- NuoA, NADH:ubiquinone oxidoreductase subunit 3 (chain A) (COG0838; EC 7.1.1.2): TMO_RS09945 (WP_014745494.1, 121 aa)
- NuoJ, NADH:ubiquinone oxidoreductase subunit 6 (chain J) (COG0839; EC 7.1.1.2): TMO_RS09900 (WP_014745485.1, 204 aa)
- NuoC, NADH:ubiquinone oxidoreductase 27 kD subunit (chain C) (COG0852; EC 7.1.1.2): TMO_RS09935 (WP_041605923.1, 207 aa)
- NuoH, NADH:ubiquinone oxidoreductase subunit 1 (chain H) (COG1005; EC 7.1.1.2): TMO_RS09910 (WP_014745487.1, 337 aa)
- NuoN, NADH:ubiquinone oxidoreductase subunit 2 (chain N) (COG1007; EC 7.1.1.2): TMO_RS09880 (WP_014745481.1, 481 aa)
- NuoM, NADH:ubiquinone oxidoreductase subunit 4 (chain M) (COG1008; EC 7.1.1.2): TMO_RS09885 (WP_014745482.1, 507 aa)
- NuoL, Membrane H+-translocase/NADH:ubiquinone oxidoreductase subunit 5 (chain L)/Multisubunit Na+/H+ antiporter, MnhA subunit (COG1009; EC 7.1.1.2): TMO_RS09890 (WP_014745483.1, 643 aa), TMO_RS12505 (WP_014745996.1, 505 aa), TMO_RS28945 (WP_014743935.1, 489 aa)
- NuoG, NADH dehydrogenase/NADH:ubiquinone oxidoreductase 75 kD subunit (chain G) (COG1034; EC 7.1.1.2): TMO_RS09915 (WP_014745488.1, 692 aa)
- NuoI, Formate hydrogenlyase subunit 6/NADH:ubiquinone oxidoreductase 23 kD subunit (chain I) (COG1143; EC 7.1.1.2): TMO_RS09905 (WP_014745486.1, 162 aa)
- NuoF, NADH:ubiquinone oxidoreductase, NADH-binding 51 kD subunit (chain F) (COG1894; EC 7.1.1.2): TMO_RS05140 (WP_014744538.1, 518 aa), TMO_RS09920 (WP_014745489.1, 426 aa)
- NuoE, NADH:ubiquinone oxidoreductase 24 kD subunit (chain E) (COG1905; EC 7.1.1.2): TMO_RS05135 (WP_014744537.1, 165 aa), TMO_RS09925 (WP_014745490.1, 208 aa)
- NDUFA12, NADH:ubiquinone oxidoreductase NDUFA12 subunit (Leigh syndrome) (COG3761): TMO_RS27505 (WP_014748339.1, 115 aa)
